EMBL GEMs Oceanithermus profundus DSM 14977: Alternate Carbon Metabolism
Organism: Oceanithermus profundus DSM 14977
66 reactions and 50 genes.
The model file names no subsystems; reactions are grouped by the subsystem or pathway that their identifiers have in BiGG, VMH, KEGG or MetaCyc, so a group may be only a fragment of its pathway.

1. N-acetylmuramate 6-phosphate hydrolase, EC 4.2.1.126
   N-acetylmuramate 6-phosphate + H2O -> N-Acetyl-D-glucosamine 6-phosphate + D-Lactate  (cytosol)
   Genes: WP_013457041.1

2. N-acetylglucosamine-6-phosphate deacetylase, EC 3.5.1.25
   N-Acetyl-D-glucosamine 6-phosphate + H2O -> Acetate + D-Glucosamine 6-phosphate  (cytosol)
   Genes: WP_013458516.1

3. N-acetylmannosamine 6-phosphate epimerase, EC 5.1.3.9
   N-Acetyl-D-mannosamine 6-phosphate <-> N-Acetyl-D-glucosamine 6-phosphate  (cytosol)

4. Alcohol dehydrogenase (methanol), EC 1.1.1.244
   Methanol + NAD+ <-> Formaldehyde + H+ + NADH  (cytosol)

5. Aldehyde dehydrogenase (phenylacetaldehyde, NAD), EC 1.2.1.5
   H2O + NAD+ + Phenylacetaldehyde <-> 2 H+ + NADH + Phenylacetic acid  (cytosol)
   Genes: WP_013458595.1

6. Phenylacetate-CoA ligase, EC 6.2.1.30
   ATP + CoA + Phenylacetic acid -> AMP + Phenylacetyl-CoA + Diphosphate  (cytosol)
   Genes: WP_013458810.1

7. N-acetyl-D-mannosamine kinase, EC 2.7.1.60
   N-Acetyl-D-mannosamine + ATP -> N-Acetyl-D-mannosamine 6-phosphate + ADP + H+  (cytosol)

8. L-fucose isomerase, EC 5.3.1.3
   D Arabinose <-> D-Ribulose  (cytosol)
   Genes: WP_013458606.1

9. Butyraldehyde:ferredoxin oxidoreductase
   Butanal + H2O + Ferredoxin (oxidized form 4:2) <-> Butyrate (n-C4:0) + 3 H+ + Ferredoxin (reduced form 4:2)  (cytosol)
   Genes: WP_013456840.1

10. Pyruvate synthase
   2-Oxobutanoate + CoA + Ferredoxin (oxidized form 4:2) <-> CO2 + H+ + Propanoyl-CoA + Ferredoxin (reduced form 4:2)  (cytosol)

11. 4-methyl-2-oxopentaoate dehydrogenase (ferredoxin)
   4-Methyl-2-oxopentanoate + CoA + Ferredoxin (oxidized form 4:2) <-> CO2 + H+ + Isovaleryl-CoA + Ferredoxin (reduced form 4:2)  (cytosol)

12. Phosphate acetyltransferase, EC 2.3.1.8
   Phosphate + Propanoyl-CoA -> CoA + Propanoyl phosphate  (cytosol)

13. Propionate kinase, EC 2.7.2.15
   ADP + Propanoyl phosphate <-> ATP + Propionate (n-C3:0)  (cytosol)
   Genes: WP_013457588.1

14. Acetate-CoA ligase (ADP-forming), EC 6.2.1.13
   ATP + CoA + Propionate (n-C3:0) -> ADP + Phosphate + Propanoyl-CoA  (cytosol)
   Genes: WP_013458097.1

15. 3,5-cyclic-nucleotide phosphodiesterase
   H2O + Cyclic diguanosine monophosphate -> H+ + 5-Phosphoguanylyl(3->5)guanosine  (cytosol)
   Genes: WP_013456796.1 or WP_013457868.1 or WP_013458593.1 or WP_013458803.1 or WP_013458819.1 or WP_041553971.1 or WP_083804250.1

16. Cytidine hydrolase, EC 3.2.2.8
   Cytidine + H2O -> Cytosine + D-Ribose  (cytosol)
   Genes: WP_013456678.1

17. Ribokinase, EC 2.7.1.15
   ATP + D-Ribose -> ADP + H+ + Alpha-D-Ribose 5-phosphate  (cytosol)
   Genes: WP_013457209.1 or WP_013458567.1

18. Phosphopentomutase, EC 5.4.2, 5.4.2.2, 5.4.2.7
   Alpha-D-Ribose 1-phosphate <-> Alpha-D-Ribose 5-phosphate  (cytosol)
   Genes: WP_013457849.1 or WP_013458798.1

19. 2,4-dihydroxyhept-2-ene-1,7-dioic acid aldolase, EC 4.1.2.52
   2,4-Dihydroxyhept-2-enedioate -> Pyruvate + Succinic semialdehyde  (cytosol)

20. Deoxyribokinase, EC 2.7.1.15
   ATP + Deoxyribose -> 2-Deoxy-D-ribose 5-phosphate + ADP + H+  (cytosol)
   Genes: WP_013457209.1

21. Deoxyribose-phosphate aldolase, EC 4.1.2.4
   2-Deoxy-D-ribose 5-phosphate -> Acetaldehyde + Glyceraldehyde 3-phosphate  (cytosol)
   Genes: WP_013457281.1

22. Acetaldehyde:ferredoxin oxidoreductase
   Acetaldehyde + H2O + Ferredoxin (oxidized form 4:2) -> Acetate + 3 H+ + Ferredoxin (reduced form 4:2)  (cytosol)
   Genes: WP_013456840.1

23. Aldehyde dehydrogenase (acetaldehyde, NAD), EC 1.2.1.5
   Acetaldehyde + H2O + NAD+ -> Acetate + 2 H+ + NADH  (cytosol)
   Genes: WP_013457786.1

24. Tagatose-bisphosphate aldolase, EC 4.1.2.40
   D-Tagatose 1,6-biphosphate <-> Dihydroxyacetone phosphate + Glyceraldehyde 3-phosphate  (cytosol)

25. Alkaline phosphatase, EC 3.1.3.2
   Dihydroxyacetone phosphate + H2O -> Dihydroxyacetone + Phosphate  (cytosol)

26. Glycerol-3-phosphate dehydrogenase (NADP), EC 1.1.1.94
   Glycerol 3-phosphate + NADP+ <-> Dihydroxyacetone phosphate + H+ + NADPH  (cytosol)
   Genes: WP_013458052.1

27. Phosphopentomutase 2 (deoxyribose), EC 5.4.2.7
   2-Deoxy-D-ribose 1-phosphate <-> 2-Deoxy-D-ribose 5-phosphate  (cytosol)
   Genes: WP_013458798.1

28. A-galactosidase (melibiose), EC 3.2.1.22
   H2O + Melibiose -> D-Galactose + D-Glucose  (cytosol)
   Genes: WP_013457235.1

29. Galactokinase, EC 2.7.1.6
   ATP + D-Galactose <-> ADP + Alpha-D-Galactose 1-phosphate + H+  (cytosol)

30. UDPglucose--hexose-1-phosphate uridylyltransferase, EC 2.7.7.12
   Alpha-D-Galactose 1-phosphate + UDPglucose <-> D-Glucose 1-phosphate + UDPgalactose  (cytosol)

31. Phosphoglucomutase, EC 5.4.2.5
   D-Glucose 1-phosphate <-> D-Glucose 6-phosphate  (cytosol)
   Genes: WP_013457683.1 or WP_013457849.1

32. UDPglucose 4-epimerase, EC 5.1.3.2
   UDPglucose <-> UDPgalactose  (cytosol)
   Genes: WP_013458780.1 or WP_013458788.1

33. Galactitol-1-phosphate dehydrogenase, EC 1.1.1.251, 1.1.1.
   Galactitol 1-phosphate + NAD+ <-> H+ + NADH + D-Tagatose 6-phosphate  (cytosol)

34. Phosphofructokinase, EC 2.7.1.56
   ATP + D-Tagatose 6-phosphate -> ADP + H+ + D-Tagatose 1,6-biphosphate  (cytosol)
   Genes: WP_013458318.1

35. Glycolate oxidase
   2-Demethylmenaquinone 8 + Glycolate -> 2-Demethylmenaquinol 8 + Glyoxylate  (cytosol)

36. Glycine transaminase, EC 2.6.1.44
   L-Glutamate + Glyoxylate -> 2-Oxoglutarate + Glycine  (cytosol)
   Genes: WP_013457694.1

37. Glycerol kinase, EC 2.7.1.30
   ATP + Glycerol -> ADP + Glycerol 3-phosphate + H+  (cytosol)
   Genes: WP_013458426.1

38. Hexokinase (D-fructose:ATP), EC 2.7.1.4
   ATP + D-Fructose -> ADP + D-Fructose 6-phosphate + H+  (cytosol)
   Genes: WP_013457137.1

39. Mannose-6-phosphate isomerase, EC 5.3.1.8
   D-Mannose 6-phosphate <-> D-Fructose 6-phosphate  (cytosol)
   Genes: WP_013457418.1 or WP_083804397.1

40. Hydroxypyruvate reductase (NADH), EC 1.1.1.81
   H+ + Hydroxypyruvate + NADH -> (R)-Glycerate + NAD+  (cytosol)
   Genes: WP_013457485.1 or WP_013457693.1

41. Tartronate semialdehyde reductase, EC 1.1.1.60
   2-Hydroxy-3-oxopropanoate + H+ + NADH <-> (R)-Glycerate + NAD+  (cytosol)
   Genes: WP_013458396.1

42. Hydroxypyruvate reductase (NADPH), EC 1.1.1.81
   H+ + Hydroxypyruvate + NADPH -> (R)-Glycerate + NADP+  (cytosol)
   Genes: WP_013457485.1

43. Ketoinositol reductase
   Myo-Inositol + NADP+ <-> H+ + NADPH + 2-Inosose  (cytosol)
   Genes: WP_013457390.1

44. Lactaldehyde dehydrogenase, EC 1.2.1.22
   H2O + L-Lactaldehyde + NAD+ -> 2 H+ + L-Lactate + NADH  (cytosol)
   Genes: WP_013458595.1

45. 2-methylcitrate dehydratase, EC 4.2.1.79
   2-Methylcitrate -> Cis-2-Methylaconitate + H2O  (cytosol)

46. 2-methylisocitrate dehydratase, EC 4.2.1.99
   Cis-2-Methylaconitate + H2O <-> Methylisocitrate  (cytosol)
   Genes: WP_013457536.1

47. Methylmalonyl-CoA mutase, EC 5.4.99.2
   Succinyl-CoA -> (R)-Methylmalonyl-CoA  (cytosol)
   Genes: WP_013457584.1 and WP_041553996.1

48. Methylmalonyl-CoA epimerase, EC 5.1.99.1
   (R)-Methylmalonyl-CoA <-> (S)-Methylmalonyl-CoA  (cytosol)
   Genes: WP_013457097.1 or WP_013458303.1

49. Methylmalonyl-CoA decarboxylase, EC 4.1.1.9
   H+ + (S)-Methylmalonyl-CoA -> CO2 + Propanoyl-CoA  (cytosol)

50. Maltose trehalose isomerase, EC 5.4.99.16
   Trehalose <-> Maltose  (cytosol)
   Genes: WP_013458394.1 or WP_013458735.1

51. Amylomaltase (maltotriose), EC 2.4.1.25
   Maltose + Maltotriose -> D-Glucose + Maltotetraose  (cytosol)
   Genes: WP_013457929.1

52. Amylomaltase (maltotetraose), EC 2.4.1.25
   Maltose + Maltotetraose -> D-Glucose + Maltopentaose  (cytosol)
   Genes: WP_013457929.1

53. Amylomaltase (maltopentaose), EC 2.4.1.25
   Maltose + Maltopentaose -> D-Glucose + Maltohexaose  (cytosol)
   Genes: WP_013457929.1

54. Amylomaltase (maltohexaose), EC 2.4.1.25
   Maltose + Maltohexaose -> D-Glucose + Maltoheptaose  (cytosol)
   Genes: WP_013457929.1

55. Maltodextrin glucosidase (maltoheptaose), EC 3.2.1.20
   H2O + Maltoheptaose -> D-Glucose + Maltohexaose  (cytosol)
   Genes: WP_013457234.1 or WP_013457235.1

56. Maltodextrin glucosidase (maltohexaose), EC 3.2.1.20
   H2O + Maltohexaose -> D-Glucose + Maltopentaose  (cytosol)
   Genes: WP_013457234.1 or WP_013457235.1

57. Maltodextrin glucosidase (maltopentaose), EC 3.2.1.74
   H2O + Maltopentaose -> D-Glucose + Maltotetraose  (cytosol)
   Genes: WP_013457234.1 or WP_013457235.1

58. Maltodextrin glucosidase (maltotetraose)
   H2O + Maltotetraose -> D-Glucose + Maltotriose  (cytosol)
   Genes: WP_013457234.1 or WP_013457235.1 or WP_013458111.1

59. Maltodextrin glucosidase (maltotriose), EC 3.2.1.20
   H2O + Maltotriose -> D-Glucose + Maltose  (cytosol)
   Genes: WP_013457234.1 or WP_013457235.1 or WP_013458111.1

60. 2-oxopent-4-enoate hydratase, EC 4.2.1.80
   H2O + 2-Oxopent-4-enoate -> 4-Hydroxy-2-oxopentanoate  (cytosol)
   Genes: WP_013458157.1

61. 4-hydroxy-2-oxopentanoate aldolase, EC 4.1.3.39
   4-Hydroxy-2-oxopentanoate -> Acetaldehyde + Pyruvate  (cytosol)

62. Phosphomannomutase, EC 5.4.2.8
   D-Mannose 1-phosphate <-> D-Mannose 6-phosphate  (cytosol)
   Genes: WP_013457849.1

63. Propanal:ferredoxin oxidoreductase
   H2O + Propanal + Ferredoxin (oxidized form 4:2) -> 3 H+ + Propionate (n-C3:0) + Ferredoxin (reduced form 4:2)  (cytosol)
   Genes: WP_013456840.1

64. Uridine hydrolase, EC 3.2.2.3
   H2O + Uridine -> D-Ribose + Uracil  (cytosol)
   Genes: WP_013456678.1

65. Xylose isomerase, EC 5.3.1.5
   D-Xylose <-> D-Xylulose  (cytosol)

66. Xylulokinase, EC 2.7.1.17
   ATP + D-Xylulose -> ADP + H+ + D-Xylulose 5-phosphate  (cytosol)
   Genes: WP_013457662.1 or WP_013458719.1